# Cell wall organisation > sporopollenin > exine wall formation > exine patterning factor (DEX1)

Organism: Olea europaea
Source: MapMan bin assignment (PLAZA 5.0)

Genes assigned to this bin (2):
- Oeu004614.2
- Oeu044363.1

Identifier: 21.8.3.1
Parent bin: Cell wall organisation > sporopollenin > exine wall formation
